Organism: Ceuthmochares aereus. Proteins placed by automatic annotation (unreviewed entries).

Sub-pathway: AMP from adenosine
Step 1 of 1: adenosine kinase (EC 2.7.1.20). Genes: Adk (CEUAER_R13390, A0A7L4JX94)
  adenosine + ATP = AMP + ADP + H(+) [RHEA:20824]

Pathway: AMP biosynthesis via salvage pathway (purine metabolism) in Ceuthmochares aereus.
